Phospholipid metabolism in Altererythrobacter lutimaris

Class: Lipid metabolism. Proteins placed by automatic annotation (unreviewed entries).

Member: acyl phosphate:glycerol-3-phosphate acyltransferase (EC 2.3.1.275). Genes: plsY (HUO12_05320, A0A850HBM1)
  an acyl phosphate + sn-glycerol 3-phosphate = a 1-acyl-sn-glycero-3-phosphate + phosphate [RHEA:34075]
Member: phosphate acyltransferase (EC 2.3.1.274). Genes: plsX (HUO12_05010, A0A850HBG1)
  a fatty acyl-[ACP] + phosphate = an acyl phosphate + holo-[ACP] [RHEA:42292]
